Pyruvate oxidation in Hyphococcus flavus MCCC 1K03223

Genome GCF_028748065.1 (Alphaproteobacteria); 6 of 10 orthologous groups present.

- AcoB, Pyruvate/2-oxoglutarate/acetoin dehydrogenase complex, dehydrogenase (E1) component, beta subunit (COG0022; EC 1.2.4.1): PUV54_RS09425 (WP_274491974.1, 702 aa), PUV54_RS10600 (WP_274492209.1, 338 aa), PUV54_RS13460 (WP_274492784.1, 467 aa), PUV54_RS15175 (WP_274493149.1, 737 aa)
  N(6)-[(R)-lipoyl]-L-lysyl-[protein] + pyruvate + H(+) = N(6)-[(R)-S(8)-acetyldihydrolipoyl]-L-lysyl-[protein] + CO2
- AceF, Pyruvate/2-oxoglutarate dehydrogenase complex, dihydrolipoamide acyltransferase (E2) component (COG0508; EC 2.3.1.12): PUV54_RS04405 (WP_274494356.1, 497 aa), PUV54_RS09420 (WP_274491973.1, 409 aa), PUV54_RS10605 (WP_274492210.1, 441 aa), PUV54_RS13460 (WP_274492784.1, 467 aa), PUV54_RS13480 (WP_274492788.1, 442 aa)
  N(6)-[(R)-dihydrolipoyl]-L-lysyl-[protein] + acetyl-CoA = N(6)-[(R)-S(8)-acetyldihydrolipoyl]-L-lysyl-[protein] + CoA
- PorA, Pyruvate:ferredoxin oxidoreductase or related 2-oxoacid:ferredoxin oxidoreductase, alpha subunit (COG0674; EC 1.2.7.1): PUV54_RS14605 (WP_274493006.1, 629 aa)
  2 oxidized [2Fe-2S]-[ferredoxin] + pyruvate + CoA = 2 reduced [2Fe-2S]-[ferredoxin] + acetyl-CoA + CO2 + H(+)
- PorB, Pyruvate:ferredoxin oxidoreductase or related 2-oxoacid:ferredoxin oxidoreductase, beta subunit (COG1013; EC 1.2.7.1): PUV54_RS14610 (WP_274493007.1, 333 aa)
  2 oxidized [2Fe-2S]-[ferredoxin] + pyruvate + CoA = 2 reduced [2Fe-2S]-[ferredoxin] + acetyl-CoA + CO2 + H(+)
- PorG, Pyruvate:ferredoxin oxidoreductase or related 2-oxoacid:ferredoxin oxidoreductase, gamma subunit (COG1014; EC 1.2.7.1): PUV54_RS14605 (WP_274493006.1, 629 aa)
  2 oxidized [2Fe-2S]-[ferredoxin] + pyruvate + CoA = 2 reduced [2Fe-2S]-[ferredoxin] + acetyl-CoA + CO2 + H(+)
- AcoA, TPP-dependent pyruvate or acetoin dehydrogenase subunit alpha (COG1071; EC 1.2.4.1): PUV54_RS09425 (WP_274491974.1, 702 aa), PUV54_RS10595 (WP_274492208.1, 410 aa), PUV54_RS15175 (WP_274493149.1, 737 aa), PUV54_RS15600 (WP_274493263.1, 333 aa)
  N(6)-[(R)-lipoyl]-L-lysyl-[protein] + pyruvate + H(+) = N(6)-[(R)-S(8)-acetyldihydrolipoyl]-L-lysyl-[protein] + CO2
Not found in this genome: PorD (COG1144), PflD (COG1882), AceE (COG2609), PDC1 (COG3961)
